Organism: Helicobacter cholecystus. Proteins placed by automatic annotation (unreviewed entries).

Sub-pathway: CoA from (R)-pantothenate
Step 1 of 5: pantothenate kinase (EC 2.7.1.33). Genes: CQA62_03495 (A0A3D8IVB2)
  (R)-pantothenate + ATP = (R)-4'-phosphopantothenate + ADP + H(+) [RHEA:16373]
Step 3 of 5: phosphopantothenoylcysteine decarboxylase (EC 4.1.1.36); phosphopantothenate--cysteine ligase (CTP) (EC 6.3.2.5). Genes: coaBC (CQA62_03095, A0A3D8IWK3)
  N-[(R)-4-phosphopantothenoyl]-L-cysteine + H(+) = (R)-4'-phosphopantetheine + CO2 [RHEA:16793]
  (R)-4'-phosphopantothenate + L-cysteine + CTP = N-[(R)-4-phosphopantothenoyl]-L-cysteine + CMP + diphosphate + H(+) [RHEA:19397]
Step 4 of 5: pantetheine-phosphate adenylyltransferase (EC 2.7.7.3). Genes: coaD (CQA62_01230, A0A3D8IYT6)
  (R)-4'-phosphopantetheine + ATP + H(+) = 3'-dephospho-CoA + diphosphate [RHEA:19801]
Step 5 of 5: dephospho-CoA kinase (EC 2.7.1.24). Genes: coaE (CQA62_05165, A0A3D8IW21)
  3'-dephospho-CoA + ATP = ADP + CoA + H(+) [RHEA:18245]

Pathway: coenzyme A biosynthesis (cofactor biosynthesis) in Helicobacter cholecystus.
